Lipoate biosynthesis in Sphaerobacter thermophilus DSM 20745

Genome GCF_000024985.1 (Other_Bacteria); 1 of 3 orthologous groups present.

- LplA, Lipoate-protein ligase A (COG0095; EC 6.3.1.20): STHE_RS05520 (WP_012871584.1, 284 aa), STHE_RS17435 (WP_012873926.1, 260 aa)
  L-lysyl-[lipoyl-carrier protein] + (R)-lipoate + ATP = N(6)-[(R)-lipoyl]-L-lysyl-[lipoyl-carrier protein] + AMP + diphosphate + H(+)
Not found in this genome: LipA (COG0320), LipB (COG0321)
